Organism: Runella defluvii. Proteins placed by automatic annotation (unreviewed entries).

Member: ribonucleoside-diphosphate reductase (EC 1.17.4.1). Genes: FHS57_004617 (A0A7W5ZS78)
  a 2'-deoxyribonucleoside 5'-diphosphate + [thioredoxin]-disulfide + H2O = a ribonucleoside 5'-diphosphate + [thioredoxin]-dithiol [RHEA:23252]
Other members. Genes: FHS57_006322 (A0A7W5ZUF9)

Pathway: DNA replication (genetic information processing) in Runella defluvii.
